Pathway: Phosphonate and phosphinate metabolism - Psychromonas ingrahamii
KEGG pathway pin00440
Organism: Psychromonas ingrahamii (Prokaryotes > Bacteria > other Gammaproteobacteria > Psychromonas)
Derived from the reference map by orthology, which does not show that the pathway is active here.
Class: Metabolism > Metabolism of other amino acids

Natural products containing carbon-phosphorous bonds, so-called C-P compounds, are derivatives of phosphonate and phosphinate with substitution of alkyl group for hydrogen of phosphorus-hydrogen bonds. C-P compounds have been found in many organisms, but only protists and bacteria, mostly Actinobacteria, have biosynthetic capacity. A common reaction in the biosynthetic pathway is C-P bond forming reaction from phosphoenolpyruvate (PEP) to phosphonopyruvate (PnPy) catalyzed by PEP phosphomutase. 2-Aminoethylphosphonate (AEP) is the most abundant C-P compound in the natural world. AEP derivatives include phosphonoprotein, phosphonoglycan, and phosphonolipid. Other known C-P compounds are bioactive substances used in medicine (antibiotics) and agriculture (herbicide) such as fosfomycin, FR-33289, rhizocticin, and bialaphos.

Reactions
Phosphonoacetaldehyde => Acetaldehyde. Phosphonoacetaldehyde + H2O <=> Acetaldehyde + Orthophosphate (R00747, EC 3.11.1.1). Catalysed by phosphonoacetaldehyde hydrolase: Ping_2749.
Methylphosphonate => alpha-D-Ribose 1-methylphosphonate 5-triphosphate. ATP + Methylphosphonate <=> alpha-D-Ribose 1-methylphosphonate 5-triphosphate + Adenine (R10185, EC 2.7.8.37). Catalysed by alpha-D-ribose 1-methylphosphonate 5-triphosphate synthase subunit PhnL: Ping_3687; alpha-D-ribose 1-methylphosphonate 5-triphosphate synthase subunit PhnI: Ping_3690; alpha-D-ribose 1-methylphosphonate 5-triphosphate synthase subunit PhnH: Ping_3691; alpha-D-ribose 1-methylphosphonate 5-triphosphate synthase subunit PhnG: Ping_3692.
alpha-D-Ribose 1-methylphosphonate 5-triphosphate => alpha-D-Ribose 1-methylphosphonate 5-phosphate. alpha-D-Ribose 1-methylphosphonate 5-triphosphate + H2O <=> alpha-D-Ribose 1-methylphosphonate 5-phosphate + Diphosphate (R10186, EC 3.6.1.63). Catalysed by alpha-D-ribose 1-methylphosphonate 5-triphosphate diphosphatase: Ping_3662, Ping_3686.
alpha-D-Ribose 1-methylphosphonate 5-phosphate => Methane + alpha-D-Ribose 1,2-cyclic phosphate 5-phosphate. alpha-D-Ribose 1-methylphosphonate 5-phosphate + S-Adenosyl-L-methionine + Reduced acceptor <=> alpha-D-Ribose 1,2-cyclic phosphate 5-phosphate + Methane + L-Methionine + 5'-Deoxyadenosine + Acceptor (R10204, EC 4.7.1.1). Catalysed by alpha-D-ribose 1-methylphosphonate 5-phosphate C-P lyase: Ping_3689.
alpha-D-Ribose 1,2-cyclic phosphate 5-phosphate => D-Ribose 1,5-bisphosphate. alpha-D-Ribose 1,2-cyclic phosphate 5-phosphate + H2O <=> D-Ribose 1,5-bisphosphate (R10205, EC 3.1.4.55). Catalysed by phosphoribosyl 1,2-cyclic phosphate phosphodiesterase: Ping_3684.
2-Aminoethylphosphonate => Phosphonoacetaldehyde. 2-Aminoethylphosphonate + Pyruvate <=> Phosphonoacetaldehyde + L-Alanine (R04152, EC 2.6.1.37). Catalysed by 2-aminoethylphosphonate-pyruvate transaminase: Ping_2747.
(1R)-(2-Amino-1-hydroxyethyl)phosphonate => Phosphonoacetaldehyde. (1R)-(2-Amino-1-hydroxyethyl)phosphonate <=> Phosphonoacetaldehyde + Ammonia (R13195, EC 4.3.1.33). Catalysed by (R)-1-hydroxy-2-aminoethylphosphonate ammonia-lyase: Ping_2748.
